Tryptophan metabolism in Anaeromassilibacillus sp. Marseille-P3876 (metagenomic species pangenome msp_0290)
Subsystem of Gut microbiome atlas model msp_0290, a genome-scale metabolic model of Anaeromassilibacillus sp. Marseille-P3876 (metagenomic species pangenome msp_0290). It holds 7 reactions.
The model file names no subsystems; reactions are grouped by the subsystem or pathway that their identifiers have in BiGG, VMH, KEGG or MetaCyc, so a group may be only a fragment of its pathway.

- H2O + Formylanthranilate <-> Formate + H+ + Anthranilate in the cytosol. N-Formylanthranilate amidohydrolase (EC 3.5.1.9), no gene assigned.
- H2O + N-Formylkynurenine <-> Formate + H+ + L-Kynurenine in the cytosol. N-Formyl-L-kynurenine amidohydrolase (EC 3.5.1.9), no gene assigned.
- H2O + 5-Hydroxy-N-formylkynurenine <-> Formate + H+ + 5-Hydroxykynurenine in the cytosol. Aryl-formylamine amidohydrolase (EC 3.5.1.9), no gene assigned.
- H2O + NAD + Indoleacetaldehyde -> NADH + 2 H+ + Indoleacetate in the cytosol. Indole-3-acetaldehyde:NAD+ oxidoreductase (EC 1.2.1.3), no gene assigned.
- 2 H2O + 3-Indoleacetonitrile <-> NH3 + Indoleacetate in the cytosol. 3-Indoleacetonitrile aminohydrolase (EC 3.5.5.1), no gene assigned.
- H2O + Indole-3-acetamide -> NH3 + Indoleacetate in the cytosol. Indole-3-acetamide amidohydrolase (EC 3.5.1.4), no gene assigned.
- H2O + NAD + 5-Hydroxyindoleacetaldehyde -> NADH + 2 H+ + 5-Hydroxyindoleacetate in the cytosol. 5-Hydroxyindoleacetaldehyde:NAD+ oxidoreductase (EC 1.2.1.3), no gene assigned.